XMP biosynthesis via salvage pathway in Jannaschia seohaensis

Class: Purine metabolism. Proteins placed by automatic annotation (unreviewed entries).

Sub-pathway: XMP from xanthine
Step 1 of 1: xanthine phosphoribosyltransferase (EC 2.4.2.22); hypoxanthine phosphoribosyltransferase (EC 2.4.2.8). Genes: gpt (BCF38_104134, A0A2Y9AP03)
  XMP + diphosphate = xanthine + 5-phospho-alpha-D-ribose 1-diphosphate [RHEA:10800]
  IMP + diphosphate = hypoxanthine + 5-phospho-alpha-D-ribose 1-diphosphate [RHEA:17973]
  GMP + diphosphate = guanine + 5-phospho-alpha-D-ribose 1-diphosphate [RHEA:25424]
